Caprolactam degradation - Myxococcus stipitatus
KEGG pathway msd00930
Organism: Myxococcus stipitatus (Prokaryotes > Bacteria > Myxococcota > Myxococcus)
Derived from the reference map by orthology, which does not show that the pathway is active here.
Only part of this genome's gene assignments is listed here.
Class: Metabolism > Xenobiotics biodegradation and metabolism

Reactions
* 5-Carboxy-2-pentenoyl-CoA => (3S)-3-Hydroxyadipyl-CoA. 5-Carboxy-2-pentenoyl-CoA + H2O <=> (3S)-3-Hydroxyadipyl-CoA (R06942, EC 4.2.1.17). Catalysed by 3-hydroxyacyl-CoA dehydrogenase / enoyl-CoA hydratase / 3-hydroxybutyryl-CoA epimerase: MYSTI_05936.
* (3S)-3-Hydroxyadipyl-CoA => 3-Oxoadipyl-CoA. (3S)-3-Hydroxyadipyl-CoA + NAD+ <=> 3-Oxoadipyl-CoA + NADH + H+ (R06941, EC 1.1.1.35). Catalysed by 3-hydroxyacyl-CoA dehydrogenase / enoyl-CoA hydratase / 3-hydroxybutyryl-CoA epimerase: MYSTI_05936.
